Pinene, camphor and geraniol degradation - Pseudoalteromonas sp. MT33b
KEGG pathway psmb00907
Organism: Pseudoalteromonas sp. MT33b (Prokaryotes > Bacteria > other Gammaproteobacteria > Pseudoalteromonas)
Projected from a reference pathway through KEGG orthologs, so not all of it need apply to this organism.
Class: Metabolism > Metabolism of terpenoids and polyketides

Reactions
3-Hydroxy-3-(4-methylpent-3-en-1-yl)glutaryl-CoA => 7-Methyl-3-oxo-6-octenoyl-CoA. 3-Hydroxy-3-(4-methylpent-3-en-1-yl)glutaryl-CoA <=> 7-Methyl-3-oxo-6-octenoyl-CoA + Acetate (R08090, EC 4.1.3.4). Catalysed by hydroxymethylglutaryl-CoA lyase: H3302_07630.
7-Methyl-3-oxo-6-octenoyl-CoA => 5-Methylhex-4-enoyl-CoA. 7-Methyl-3-oxo-6-octenoyl-CoA + CoA <=> 5-Methylhex-4-enoyl-CoA + Acetyl-CoA (R08091, EC 2.3.1.16). Catalysed by acetyl-CoA acyltransferase: fadA (H3302_00045), fadI (H3302_04740).
(2E)-5-Methylhexa-2,4-dienoyl-CoA => 3-Hydroxy-5-methylhex-4-enoyl-CoA. (2E)-5-Methylhexa-2,4-dienoyl-CoA + H2O <=> 3-Hydroxy-5-methylhex-4-enoyl-CoA (R08093, EC 4.2.1.17). Catalysed by 3-hydroxyacyl-CoA dehydrogenase / enoyl-CoA hydratase / 3-hydroxybutyryl-CoA epimerase: fadJ (H3302_04745); 3-hydroxyacyl-CoA dehydrogenase / enoyl-CoA hydratase / 3-hydroxybutyryl-CoA epimerase / enoyl-CoA isomerase: fadB (H3302_00050).
3-Hydroxy-5-methylhex-4-enoyl-CoA => 5-Methyl-3-oxo-4-hexenoyl-CoA. 3-Hydroxy-5-methylhex-4-enoyl-CoA + NAD+ <=> 5-Methyl-3-oxo-4-hexenoyl-CoA + NADH + H+ (R08094, EC 1.1.1.35). Catalysed by 3-hydroxyacyl-CoA dehydrogenase / enoyl-CoA hydratase / 3-hydroxybutyryl-CoA epimerase: fadJ; 3-hydroxyacyl-CoA dehydrogenase / enoyl-CoA hydratase / 3-hydroxybutyryl-CoA epimerase / enoyl-CoA isomerase: fadB.
5-Methyl-3-oxo-4-hexenoyl-CoA => 3-Methylcrotonyl-CoA. 5-Methyl-3-oxo-4-hexenoyl-CoA + CoA <=> 3-Methylcrotonyl-CoA + Acetyl-CoA (R08095, EC 2.3.1.16). Catalysed by acetyl-CoA acyltransferase: fadA, fadI.
cis-2-Methyl-5-isopropylhexa-2,5-dienoyl-CoA => 3-Hydroxy-2,6-dimethyl-5-methylene-heptanoyl-CoA. cis-2-Methyl-5-isopropylhexa-2,5-dienoyl-CoA + H2O <=> 3-Hydroxy-2,6-dimethyl-5-methylene-heptanoyl-CoA (R06411, EC 4.2.1.17). Catalysed by 3-hydroxyacyl-CoA dehydrogenase / enoyl-CoA hydratase / 3-hydroxybutyryl-CoA epimerase: fadJ; 3-hydroxyacyl-CoA dehydrogenase / enoyl-CoA hydratase / 3-hydroxybutyryl-CoA epimerase / enoyl-CoA isomerase: fadB.
trans-2-Methyl-5-isopropylhexa-2,5-dienoyl-CoA => 3-Hydroxy-2,6-dimethyl-5-methylene-heptanoyl-CoA. trans-2-Methyl-5-isopropylhexa-2,5-dienoyl-CoA + H2O <=> 3-Hydroxy-2,6-dimethyl-5-methylene-heptanoyl-CoA (R06412, EC 4.2.1.17). Catalysed by 3-hydroxyacyl-CoA dehydrogenase / enoyl-CoA hydratase / 3-hydroxybutyryl-CoA epimerase: fadJ; 3-hydroxyacyl-CoA dehydrogenase / enoyl-CoA hydratase / 3-hydroxybutyryl-CoA epimerase / enoyl-CoA isomerase: fadB.

Compounds on the reference map, across all species
Acetyl-CoA; 2-Methylpropanoyl-CoA; (+)-Camphor; (-)-Camphor; 3-(4-Methylpent-3-en-1-yl)pent-2-enedioyl-CoA; Geranial; Geraniol; Geranoyl-CoA; alpha-Pinene-oxide; 5-Oxo-1,2-campholide; (+)-Bornane-2,5-dione; 3-Methylcrotonyl-CoA; (+)-exo-5-Hydroxycamphor; (Z)-2-Methyl-5-isopropylhexa-2,5-dienal; 3-Hydroxy-3-(4-methylpent-3-en-1-yl)glutaryl-CoA; [(1R)-2,2,3-Trimethyl-5-oxocyclopent-3-enyl]acetyl-CoA; cis-Citral; (R)-(+)-Citronellal; beta-Citronellol; Nerol; alpha-Pinene; Pinocarvone; (S)-(-)-Citronellal; (-)-Citronellol; Myrtenol; Myrtenal; Myrtenic acid; Pinocarveol; trans-2-Methyl-5-isopropylhexa-2,5-dienal; trans-2-Methyl-5-isopropylhexa-2,5-dienoic acid; cis-2-Methyl-5-isopropylhexa-2,5-dienoic acid; trans-2-Methyl-5-isopropylhexa-2,5-dienoyl-CoA; cis-2-Methyl-5-isopropylhexa-2,5-dienoyl-CoA; 3-Hydroxy-2,6-dimethyl-5-methylene-heptanoyl-CoA; 2,6-Dimethyl-5-methylene-3-oxo-heptanoyl-CoA; 3-Isopropylbut-3-enoyl-CoA; 3-Isopropyl-3-butenoic acid; Geranic acid; Citronellate; Citronellyl-CoA; trans-Geranyl-CoA; 7-Methyl-3-oxo-6-octenoyl-CoA; (2E)-5-Methylhexa-2,4-dienoyl-CoA; 3-Hydroxy-5-methylhex-4-enoyl-CoA; 5-Methylhex-4-enoyl-CoA; 5-Methyl-3-oxo-4-hexenoyl-CoA; [(1R)-2,2,3-Trimethyl-5-oxocyclopent-3-enyl]acetate; Bornane-2,6-dione; [(2R)-3,3,4-Trimethyl-6-oxo-3,6-dihydro-1H-pyran-2-yl]acetyl-CoA; (+)-6-exo-Hydroxycamphor; (+)-6-endo-Hydroxycamphor; [(1S)-4-Hydroxy-2,2,3-trimethylcyclopent-3-enyl]acetate; (-)-Bornane-2,5-dione; (-)-5-Oxo-1,2-campholide; (-)-3-exo-Hydroxycamphor

Related pathways
Valine, leucine and isoleucine degradation
